LGI-ADAM interactions

Organism: Mus musculus
Source: Reactome R-MMU-5682910

Inferred computationally, by protein orthology, from the curated human pathway; names of forms and residue numbers follow that pathway's proteins.

PMID: 14975408, 12514095, 23713523

Part of: Developmental Biology

Steps (the source gives no order):

1. LGI3 binds ADAM22,23,synatxin1
Equation: ADAM22,23,syntaxin1 [plasma membrane] + LGI3 [extracellular region] => LGI3;ADAM22,23,synatxin1 [plasma membrane]
Where:
  ADAM22,23,syntaxin1 = any of ADAM22, ADAM23, STX1
  STX1 = any of STX1A, STX1B
  LGI3;ADAM22,23,synatxin1 = complex of ADAM22,23,syntaxin1, LGI3
PMID: 17387609, 20162351, 20461023, 18628660

2. LGI1 binds ADAM22 and ADAM23
Equation: LGI1 dimer [extracellular region] + ADAM22:PSD-95:stargazin [plasma membrane] + ADAM23 [plasma membrane] => ADAM22:LGI1 dimer:ADAM23 [plasma membrane]
Where:
  LGI1 dimer = complex of 2 LGI1
  ADAM22:PSD-95:stargazin = complex of ADAM22, Gamma subunit of VGCC (Stargazin), Dlg4
  Gamma subunit of VGCC (Stargazin) = any of CACNG2, CACNG3, CACNG4, CACNG8
  ADAM22:LGI1 dimer:ADAM23 = complex of LGI1 dimer, ADAM23, ADAM22:PSD-95:stargazin
PMID: 19701204, 11431694, 9693107, 19796686, 11978770, 25591666, 16990550, 20133599, 23713523, 11810107

3. LGI4 binds ADAM22,23,11
Equation: LGI4 [extracellular region] + ADAM22,11,23 [plasma membrane] => LGI4:ADAM22,11,23 [plasma membrane]
Where:
  ADAM22,11,23 = any of ADAM22, ADAM23, ADAM11
  LGI4:ADAM22,11,23 = complex of LGI4, ADAM22,11,23
PMID: 20220021, 18974846, 16341215, 21068328

4. LGI1 binds ADAM11
Equation: LGI1 dimer [extracellular region] + ADAM11 [plasma membrane] => LGI1 dimer:ADAM11 [plasma membrane]
Where:
  LGI1 dimer:ADAM11 = complex of LGI1 dimer, ADAM11
PMID: 18974846, 16729981, 16504143

5. LGI2 binds ADAM22,23
Equation: ADAM22,23 [plasma membrane] + LGI2 [extracellular region] => LGI2:ADAM22,23 [plasma membrane]
Where:
  ADAM22,23 = any of ADAM22, ADAM23
  LGI2:ADAM22,23 = complex of ADAM22,23, LGI2
PMID: 21829378

Participating genes (14): Adam11, Adam22, Adam23, Cacng2, Cacng3, Cacng4, Cacng8, Dlg4, Lgi1, Lgi2, Lgi3, Lgi4, Stx1a, Stx1b